Organism: Frateuria terrea. Proteins placed by automatic annotation (unreviewed entries).

Member: 4-hydroxybenzoate polyprenyltransferase (EC 2.5.1.39). Genes: ubiA (SAMN04487997_2871, A0A1H6XFA2)
  all-trans-octaprenyl diphosphate + 4-hydroxybenzoate = 4-hydroxy-3-(all-trans-octaprenyl)benzoate + diphosphate [RHEA:27782]
Member: 2-methoxy-6-polyprenyl-1,4-benzoquinol methylase (EC 2.1.1.201); demethylmenaquinone methyltransferase (EC 2.1.1.163). Genes: ubiE (SAMN04487997_1336, A0A1H6SH44)
  a 2-methoxy-6-(all-trans-polyprenyl)benzene-1,4-diol + S-adenosyl-L-methionine = a 5-methoxy-2-methyl-3-(all-trans-polyprenyl)benzene-1,4-diol + S-adenosyl-L-homocysteine + H(+) [RHEA:28286]
  a 2-demethylmenaquinol + S-adenosyl-L-methionine = a menaquinol + S-adenosyl-L-homocysteine + H(+) [RHEA:42640]
Member: 3-demethylubiquinol 3-O-methyltransferase (EC 2.1.1.64); 2-polyprenyl-6-hydroxyphenol methylase (EC 2.1.1.222). Genes: ubiG (SAMN04487997_0558, A0A1H6QEL4)
  a 3-demethylubiquinol + S-adenosyl-L-methionine = a ubiquinol + S-adenosyl-L-homocysteine + H(+) [RHEA:44380]
  a 3-(all-trans-polyprenyl)benzene-1,2-diol + S-adenosyl-L-methionine = a 2-methoxy-6-(all-trans-polyprenyl)phenol + S-adenosyl-L-homocysteine + H(+) [RHEA:31411]
Member: 3-demethoxyubiquinol 3-hydroxylase (EC 1.14.99.60). Genes: coq7 (SAMN04487997_1160, A0A1H6S9Q6)
  a 5-methoxy-2-methyl-3-(all-trans-polyprenyl)benzene-1,4-diol + AH2 + O2 = a 3-demethylubiquinol + A + H2O [RHEA:50908]
Other members. Genes: SAMN04487997_2804 (A0A1H6X4A7), ubiK (SAMN04487997_2814, A0A1H6X5G8), ubiJ (SAMN04487997_2803, A0A1H6XBK2), SAMN04487997_3386 (A0A1H6YTP4), SAMN04487997_3387 (A0A1H6Z537)

Pathway: ubiquinone biosynthesis (cofactor biosynthesis) in Frateuria terrea.
